Lysine biosynthesis - Massilia varians
KEGG pathway mvar00300
Organism: Massilia varians (Prokaryotes > Bacteria > Betaproteobacteria > Massilia)
Projected from a reference pathway through KEGG orthologs, so not all of it need apply to this organism.
Class: Metabolism > Amino acid metabolism

## Lysine biosynthesis, succinyl-DAP pathway, aspartate => lysine (module M00016, complete in this genome)
(1) L-Aspartate => 4-Phospho-L-aspartate. ATP + L-Aspartate <=> ADP + 4-Phospho-L-aspartate (R00480, EC 2.7.2.4). Catalysed by aspartate kinase: MasN3_22270.
(2) 4-Phospho-L-aspartate => L-Aspartate 4-semialdehyde. L-Aspartate 4-semialdehyde + Orthophosphate + NADP+ <=> 4-Phospho-L-aspartate + NADPH + H+ (R02291, EC 1.2.1.11). Catalysed by aspartate-semialdehyde dehydrogenase: asd (MasN3_38680).
(3) L-Aspartate 4-semialdehyde => (2S,4S)-4-Hydroxy-2,3,4,5-tetrahydrodipicolinate. L-Aspartate 4-semialdehyde + Pyruvate <=> (2S,4S)-4-Hydroxy-2,3,4,5-tetrahydrodipicolinate + H2O (R10147, EC 4.3.3.7). Catalysed by 4-hydroxy-tetrahydrodipicolinate synthase: dapA (MasN3_39120).
(4) (2S,4S)-4-Hydroxy-2,3,4,5-tetrahydrodipicolinate => 2,3,4,5-Tetrahydrodipicolinate. 2,3,4,5-Tetrahydrodipicolinate + NAD+ + H2O <=> (2S,4S)-4-Hydroxy-2,3,4,5-tetrahydrodipicolinate + NADH + H+ (R04198, EC 1.17.1.8). Catalysed by 4-hydroxy-tetrahydrodipicolinate reductase: dapB (MasN3_48340). Alternatively: 2,3,4,5-Tetrahydrodipicolinate + NADP+ + H2O <=> (2S,4S)-4-Hydroxy-2,3,4,5-tetrahydrodipicolinate + NADPH + H+ (R04199, EC 1.17.1.8). Catalysed by 4-hydroxy-tetrahydrodipicolinate reductase: dapB.
(5) 2,3,4,5-Tetrahydrodipicolinate => N-Succinyl-2-L-amino-6-oxoheptanedioate. Succinyl-CoA + 2,3,4,5-Tetrahydrodipicolinate + H2O <=> CoA + N-Succinyl-2-L-amino-6-oxoheptanedioate (R04365, EC 2.3.1.117). Catalysed by 2,3,4,5-tetrahydropyridine-2,6-dicarboxylate N-succinyltransferase: dapD (MasN3_34780).
(6) N-Succinyl-2-L-amino-6-oxoheptanedioate <=> N-Succinyl-LL-2,6-diaminoheptanedioate. N-Succinyl-LL-2,6-diaminoheptanedioate + 2-Oxoglutarate <=> N-Succinyl-2-L-amino-6-oxoheptanedioate + L-Glutamate (R04475, EC 2.6.1.17). Catalysed by N-succinyldiaminopimelate aminotransferase: MasN3_34770.
(7) N-Succinyl-LL-2,6-diaminoheptanedioate => LL-2,6-Diaminoheptanedioate. N-Succinyl-LL-2,6-diaminoheptanedioate + H2O <=> Succinate + LL-2,6-Diaminoheptanedioate (R02734, EC 3.5.1.18). Catalysed by succinyl-diaminopimelate desuccinylase: dapE (MasN3_34810).
(8) LL-2,6-Diaminoheptanedioate <=> meso-2,6-Diaminoheptanedioate (R02735, EC 5.1.1.7). Catalysed by diaminopimelate epimerase: dapF (MasN3_04990).
(9) meso-2,6-Diaminoheptanedioate => L-Lysine. meso-2,6-Diaminoheptanedioate <=> L-Lysine + CO2 (R00451, EC 4.1.1.20). Catalysed by diaminopimelate decarboxylase: MasN3_03720, lysA (MasN3_06910).

## Further reactions
* 2-Oxoadipate <=> L-2-Aminoadipate. L-2-Aminoadipate + 2-Oxoglutarate <=> 2-Oxoadipate + L-Glutamate (R01939, EC 2.6.1.39). Catalysed by 2-aminoadipate transaminase: avtA (MasN3_34700).
* meso-2,6-Diaminoheptanedioate => UDP-N-acetylmuramoyl-L-alanyl-gamma-D-glutamyl-meso-2,6-diaminopimelate. ATP + UDP-N-acetylmuramoyl-L-alanyl-D-glutamate + meso-2,6-Diaminoheptanedioate <=> ADP + Orthophosphate + UDP-N-acetylmuramoyl-L-alanyl-gamma-D-glutamyl-meso-2,6-diaminopimelate (R02788, EC 6.3.2.13). Catalysed by UDP-N-acetylmuramoyl-L-alanyl-D-glutamate--2,6-diaminopimelate ligase: murE (MasN3_12340).
* UDP-N-acetylmuramoyl-L-alanyl-gamma-D-glutamyl-meso-2,6-diaminopimelate => UDP-N-acetylmuramoyl-L-alanyl-D-glutamyl-6-carboxy-L-lysyl-D-alanyl-D-alanine. ATP + UDP-N-acetylmuramoyl-L-alanyl-gamma-D-glutamyl-meso-2,6-diaminopimelate + D-Alanyl-D-alanine <=> ADP + Orthophosphate + UDP-N-acetylmuramoyl-L-alanyl-D-glutamyl-6-carboxy-L-lysyl-D-alanyl-D-alanine (R04617, EC 6.3.2.10). Catalysed by UDP-N-acetylmuramoyl-tripeptide--D-alanyl-D-alanine ligase: murF (MasN3_12350).
* L-Homoserine <=> L-Aspartate 4-semialdehyde. L-Homoserine + NAD+ <=> L-Aspartate 4-semialdehyde + NADH + H+ (R01773, EC 1.1.1.3). Catalysed by homoserine dehydrogenase: hom (MasN3_38310).
* L-Homoserine <=> L-Aspartate 4-semialdehyde. L-Homoserine + NADP+ <=> L-Aspartate 4-semialdehyde + NADPH + H+ (R01775, EC 1.1.1.3). Catalysed by homoserine dehydrogenase: hom.

## Modules complete in this genome
* Lysine biosynthesis, succinyl-DAP pathway, aspartate => lysine (M00016)
